Galactose metabolism in Candidatus Pantoea soli

Class: Carbohydrate metabolism. Proteins placed by automatic annotation (unreviewed entries).

Member: galactokinase (EC 2.7.1.6). Genes: galK (D8B20_05490, A0A518XB12)
  alpha-D-galactose + ATP = alpha-D-galactose 1-phosphate + ADP + H(+) [RHEA:13553]
Member: UDP-glucose--hexose-1-phosphate uridylyltransferase (EC 2.7.7.12). Genes: galT (D8B20_05495, A0A518XB28)
  alpha-D-galactose 1-phosphate + UDP-alpha-D-glucose = alpha-D-glucose 1-phosphate + UDP-alpha-D-galactose [RHEA:13989]
Member: UDP-glucose 4-epimerase (EC 5.1.3.2). Genes: galE (D8B20_11050, A0A518XDZ4)
  UDP-alpha-D-glucose = UDP-alpha-D-galactose [RHEA:22168]
